pentose phosphate pathway (oxidative branch) I

Organism: Zea mays HP301
Source: MaizeGDB_E2P2_HP301 E2P2 pathway table (computationally predicted pathway/genome database)

Identifier: OXIDATIVEPENT-PWY
Pathway class: Pentose Phosphate Pathways
Linked pathways: D-ribulose 5-phosphate -> pentose phosphate pathway (non-oxidative branch); D-gluconate 6-phosphate -> Entner-Doudoroff shunt
Evidence in the reference record: experimental

Summary (from the reference record of this pathway):
General Information: The pentose phosphate pathway is an alternative way of oxidizing glucose. This oxidation is coupled with NADPH synthesis. The pathway has two primary reaction sequences: the pentose phosphate pathway (oxidative branch) I and the pentose phosphate pathway (non-oxidative branch). In the former (the branch represented here), β-D-glucose 6-phosphate is oxidized to D-ribulose 5-phosphate; this step is the source of reducing equivalents for biosynthesis reactions in the shape of NADPH. The subsequent non-oxidative portion represents a series of transaldolase and transketolase reactions, in which D-ribulose 5-phosphate is converted into β-D-fructofuranose 6-phosphate and D-glyceraldehyde 3-phosphate. As a result this pathway is a source of reducing power and is also important for the conversion of hexoses to pentoses. This pathway is usually understood to be cytosolic. However, it was shown in spinach that the complete set of pentose phosphate pathway enzymes could be found in the chloroplasts of leaf cells, whereas only enzymes covering the first two steps of the pathway could be found in the cytosol [PMID 12228497].

Steps:
1. D-glucopyranose 6-phosphate + NADP+ => 6-phospho D-glucono-1,5-lactone + NADPH + H+ (EC 1.1.1.49; GLU6PDEHYDROG-RXN)
   enzyme: glucose-6-phosphate dehydrogenase (NADP(+)), encoded by Zm00027ab019810, Zm00027ab079420, Zm00027ab251040, Zm00027ab400760, Zm00027ab426200
2. 6-phospho D-glucono-1,5-lactone + H2O => H+ + D-gluconate 6-phosphate (EC 3.1.1.31; 6PGLUCONOLACT-RXN)
   enzyme: 6-phosphogluconolactonase, encoded by Zm00027ab020070, Zm00027ab040480, Zm00027ab103930, Zm00027ab331630
3. D-gluconate 6-phosphate + NADP+ => D-ribulose 5-phosphate + CO2 + NADPH (EC 1.1.1.44; RXN-9952)
   enzyme: phosphogluconate dehydrogenase (NADP(+)-dependent, decarboxylating), encoded by Zm00027ab143560, Zm00027ab171840, Zm00027ab274130

Genes (12): Zm00027ab019810, Zm00027ab079420, Zm00027ab251040, Zm00027ab400760, Zm00027ab426200, Zm00027ab020070, Zm00027ab040480, Zm00027ab103930, Zm00027ab331630, Zm00027ab143560, Zm00027ab171840, Zm00027ab274130
